A KEGG organism pathway
Organism: Actinomyces respiraculi (Prokaryotes > Bacteria > Actinomycetota > Actinomyces)
Projected from a reference pathway through KEGG orthologs, so not all of it need apply to this organism.

Reaction sequence 1
1) D-Fructose 6-phosphate <=> D-Mannose 6-phosphate. D-Mannose 6-phosphate <=> D-Fructose 6-phosphate (R00772, EC 5.3.1.8). Catalysed by mannose-6-phosphate isomerase: manA (ID810_02380).
2) D-Mannose 6-phosphate <=> D-Mannose 1-phosphate (R01818, EC 5.4.2.8). Catalysed by phosphomannomutase: ID810_04060.
3) D-Mannose 1-phosphate => GDP-mannose. GTP + D-Mannose 1-phosphate <=> Diphosphate + GDP-mannose (R00885, EC 2.7.7.13). Catalysed by mannose-1-phosphate guanylyltransferase: ID810_03995.

Further reactions
- D-Fructose => D-Fructose 6-phosphate. ATP + D-Fructose <=> ADP + D-Fructose 6-phosphate (R00760, EC 2.7.1.4). Catalysed by fructokinase: ID810_01510.
- D-Fructose 6-phosphate => D-Fructose 1,6-bisphosphate. ATP + D-Fructose 6-phosphate <=> ADP + D-Fructose 1,6-bisphosphate (R00756, EC 2.7.1.11). Catalysed by ATP-dependent phosphofructokinase / diphosphate-dependent phosphofructokinase: ID810_06290.
- D-Fructose 6-phosphate <=> D-Fructose 1,6-bisphosphate. Diphosphate + D-Fructose 6-phosphate <=> Orthophosphate + D-Fructose 1,6-bisphosphate (R00764, EC 2.7.1.90). Catalysed by diphosphate-dependent phosphofructokinase: ID810_06935; ATP-dependent phosphofructokinase / diphosphate-dependent phosphofructokinase: ID810_06290.
- D-Fructose 1,6-bisphosphate <=> D-Glyceraldehyde 3-phosphate. D-Fructose 1,6-bisphosphate <=> Glycerone phosphate + D-Glyceraldehyde 3-phosphate (R01068, EC 4.1.2.13). Catalysed by fructose-bisphosphate aldolase, class II: ID810_01030, fbaA (ID810_10775).
- D-Glyceraldehyde 3-phosphate <=> Glycerone phosphate (R01015, EC 5.3.1.1). Catalysed by triosephosphate isomerase (TIM): ID810_06525.
- D-Fructose 1-phosphate <=> Glycerone phosphate + D-Glyceraldehyde (R02568, EC 4.1.2.13). Catalysed by fructose-bisphosphate aldolase, class II: ID810_01030, fbaA.
- D-Fructose 1-phosphate => D-Fructose 1,6-bisphosphate. ATP + D-Fructose 1-phosphate <=> ADP + D-Fructose 1,6-bisphosphate (R13203, EC 2.7.1.56). Catalysed by 1-phosphofructokinase: ID810_10675.
- D-Fructose => D-Fructose 1-phosphate. Protein N(pi)-phospho-L-histidine + D-Fructose <=> Protein histidine + D-Fructose 1-phosphate (R03232, EC 2.7.1.202). Catalysed by fructose PTS system EIIBC or EIIC component: ID810_10670.
- L-Rhamnose <=> L-Rhamnulose (R02437, EC 5.3.1.14). Catalysed by L-rhamnose isomerase / sugar isomerase: rhaI (ID810_11210).
- L-Rhamnulose => L-Rhamnulose 1-phosphate. ATP + L-Rhamnulose <=> ADP + L-Rhamnulose 1-phosphate (R03014, EC 2.7.1.5). Catalysed by rhamnulokinase: ID810_07885, ID810_11215.
- L-Rhamnulose 1-phosphate => (S)-Lactaldehyde + Glycerone phosphate. L-Rhamnulose 1-phosphate <=> Glycerone phosphate + (S)-Lactaldehyde (R02263, EC 4.1.2.19). Catalysed by rhamnulose-1-phosphate aldolase: ID810_11225.
- D-Sorbitol <=> D-Fructose. D-Sorbitol + NAD+ <=> D-Fructose + NADH + H+ (R00875, EC 1.1.1.14). Catalysed by L-iditol 2-dehydrogenase: ID810_10100.
- alpha-D-Glucose <=> D-Fructose (R00878, EC 5.3.1.5). Catalysed by xylose isomerase: ID810_10110.
- L-Fucose <=> L-Fuculose (R03163, EC 5.3.1.25, 5.3.1.3). Catalysed by L-fucose/D-arabinose isomerase: ID810_07890.
- L-Fuculose 1-phosphate => (S)-Lactaldehyde + Glycerone phosphate. L-Fuculose 1-phosphate <=> Glycerone phosphate + (S)-Lactaldehyde (R02262, EC 4.1.2.17). Catalysed by L-fuculose-phosphate aldolase: ID810_07895.
- D-Allose 6-phosphate <=> D-Allulose 6-phosphate (R09030, EC 5.3.1.6). Catalysed by ribose 5-phosphate isomerase B: ID810_04310.
- alpha-L-Fucopyranose <=> beta-L-Fucopyranose (R10764, EC 5.1.3.29). Catalysed by L-fucose mutarotase: ID810_07880.

Name of this pathway: Fructose and mannose metabolism - Actinomyces respiraculi
KEGG pathway arep00051
Class: Metabolism > Carbohydrate metabolism

Modules complete in this genome
- GDP-Man biosynthesis, Fru-6P => GDP-Man (M01000)
